A KEGG organism pathway
Organism: Polaromonas sp. JS666 (Prokaryotes > Bacteria > Betaproteobacteria > Polaromonas)
Projected from a reference pathway through KEGG orthologs, so not all of it need apply to this organism.

## Reactions
Anthranilate => Anthraniloyl-CoA. ATP + Anthranilate + CoA <=> AMP + Diphosphate + Anthraniloyl-CoA (R00982, EC 6.2.1.32). Catalysed by 2-aminobenzoate-CoA ligase: Bpro_0589.
Anthraniloyl-CoA => 2-Amino-5-oxocyclohex-1-enecarbonyl-CoA. Anthraniloyl-CoA + Oxygen + 2 NADH + 2 H+ <=> 2-Amino-5-oxocyclohex-1-enecarbonyl-CoA + H2O + 2 NAD+ (R03998, EC 1.14.13.40). Catalysed by anthraniloyl-CoA monooxygenase: Bpro_0593.
Anthraniloyl-CoA => 2-Amino-5-oxocyclohex-1-enecarbonyl-CoA. Anthraniloyl-CoA + Oxygen + 2 NADPH + 2 H+ <=> 2-Amino-5-oxocyclohex-1-enecarbonyl-CoA + H2O + 2 NADP+ (R03999, EC 1.14.13.40). Catalysed by anthraniloyl-CoA monooxygenase: Bpro_0593.
Benzoate => Benzoyl-CoA. ATP + Benzoate + CoA <=> AMP + Diphosphate + Benzoyl-CoA (R01422, EC 6.2.1.25). Catalysed by benzoate-CoA ligase: Bpro_2983, Bpro_1624.
Vanillate => 3,4-Dihydroxybenzoate. Vanillate + Oxygen + NADH + H+ <=> 3,4-Dihydroxybenzoate + NAD+ + H2O + Formaldehyde (R05274, EC 1.14.13.82). Catalysed by vanillate monooxygenase: Bpro_3387; vanillate monooxygenase ferredoxin subunit: Bpro_3385, Bpro_0995.
(S)-Mandelate <=> (R)-Mandelate (R03791, EC 5.1.2.2). Catalysed by mandelate racemase: Bpro_5180, Bpro_0536.
4-Hydroxybenzaldehyde => 4-Hydroxybenzoate. 4-Hydroxybenzaldehyde + NAD+ + H2O <=> 4-Hydroxybenzoate + NADH + H+ (R01293, EC 1.2.1.28). Catalysed by benzaldehyde dehydrogenase (NAD): Bpro_4519, Bpro_0128.
Benzaldehyde => Benzoate. Benzaldehyde + NAD+ + H2O <=> Benzoate + NADH + H+ (R01419, EC 1.2.1.28). Catalysed by benzaldehyde dehydrogenase (NAD): Bpro_4519, Bpro_0128.
Nitrobenzene => Catechol. Nitrobenzene + Oxygen + NADH + H+ <=> Catechol + Nitrite + NAD+ (R07706, EC 1.14.12.23). Catalysed by naphthalene 1,2-dioxygenase ferredoxin component: Bpro_0985; naphthalene 1,2-dioxygenase ferredoxin reductase component: Bpro_0980.
o-Nitrobenzoate => o-Hydroxylaminobenzoate. o-Nitrobenzoate + 2 NADPH + 2 H+ <=> o-Hydroxylaminobenzoate + 2 NADP+ + H2O (R07727, EC 1.7.1.-). Catalysed by 2-nitrobenzoate nitroreductase: Bpro_5124.
o-Hydroxylaminobenzoate <=> 3-Hydroxyanthranilate (R07730, EC 5.4.99.-). Catalysed by 2-hydroxylaminobenzoate mutase: Bpro_5125.
Crotonoyl-CoA => (S)-3-Hydroxybutanoyl-CoA. (S)-3-Hydroxybutanoyl-CoA <=> Crotonoyl-CoA + H2O (R03026, EC 4.2.1.17). Catalysed by enoyl-CoA hydratase: Bpro_1122.
Benzonitrile => Benzoate. Benzonitrile + 2 H2O <=> Benzoate + Ammonia (R05591, EC 3.5.5.1). Catalysed by nitrilase: Bpro_3376.
Benzamide => Benzoate. Benzamide + H2O <=> Benzoate + Ammonia (R05590, EC 3.5.1.4). Catalysed by amidase: Bpro_0571, Bpro_0385, Bpro_0413, Bpro_1465, Bpro_3826.
2-Pyrone-4,6-dicarboxylate => (1E)-4-Oxobut-1-ene-1,2,4-tricarboxylate. 2-Pyrone-4,6-dicarboxylate + H2O <=> (1E)-4-Oxobut-1-ene-1,2,4-tricarboxylate (R04277, EC 3.1.1.57). Catalysed by 2-pyrone-4,6-dicarboxylate lactonase: Bpro_4322, Bpro_2147.

Name of this pathway: Aminobenzoate degradation - Polaromonas sp. JS666
KEGG pathway pol00627
Class: Metabolism > Xenobiotics biodegradation and metabolism
